Glyoxylate and dicarboxylate metabolism in unclassified Lachnoclostridium (metagenomic species pangenome msp_0820)
Subsystem of Gut microbiome atlas model msp_0820, a genome-scale metabolic model of unclassified Lachnoclostridium (metagenomic species pangenome msp_0820). It holds 10 reactions.
The model file names no subsystems; reactions are grouped by the subsystem or pathway that their identifiers have in BiGG, VMH, KEGG or MetaCyc, so a group may be only a fragment of its pathway.

1. 4-Hydroxy-2-oxoglutarate glyoxylate-lyase (rxn00328), EC 4.1.3.16, 4.1.1.3, 4.1.2.14
   4-Hydroxy-2-oxoglutarate => Pyruvate + Glyoxalate  (cytosol)

2. Glycolate:NADP+ oxidoreductase (rxn00324), EC 1.1.1.79, 1.1.1.26
   NADPH + Glyoxalate + H+ => NADP + Glycolate  (cytosol)

3. (S)-2-Hydroxy-acid:oxygen 2-oxidoreductase (rxn00333), EC 1.1.3.15
   O2 + Glycolate => H2O2 + Glyoxalate  (cytosol)

4. Glycolate:NAD+ oxidoreductase (rxn00512), EC 1.1.1.26, 1.1.1.29
   NADH + Glyoxalate + H+ => NAD + Glycolate  (cytosol)

5. 2-Phosphoglycolate phosphohydrolase (rxn00980), EC 3.1.3.18
   H2O + 2-Phosphoglycolate => Phosphate + H+ + Glycolate  (cytosol)

6. (R)-Glycerate:NAD+ oxidoreductase (rxn01280), EC 1.1.1.60
   NADH + H+ + Tartronate semialdehyde => NAD + Glycerate  (cytosol)

7. (R)-Glycerate:NADP+ oxidoreductase (rxn01281), EC 1.1.1.60
   NADPH + H+ + Tartronate semialdehyde => NADP + Glycerate  (cytosol)

8. Glycol:NAD+ oxidoreductase (rxn01305), EC 1.1.1.77
   NAD + 1,2-Ethanediol <=> NADH + H+ + Glycolaldehyde  (cytosol)

9. glycolaldehyde:NAD+ oxidoreductase (rxn00979), EC 1.2.1.21
   H2O + NAD + Glycolaldehyde => NADH + 2 H+ + Glycolate  (cytosol)

10. L-Glutamate:ferredoxin oxidoreductase (transaminating) (rxn12822), EC 1.4.7.1
   2-Oxoglutarate + L-Glutamine + 2 H+ + 2 Reducedferredoxin => 2 L-Glutamate + 2 Oxidizedferredoxin  (cytosol)